DNA replication in Hornefia porci

Class: Genetic information processing. Proteins placed by automatic annotation (unreviewed entries).

Member: ribonucleoside-diphosphate reductase (EC 1.17.4.1). Genes: BHK98_10145 (A0A1Q9JJK5)
  a 2'-deoxyribonucleoside 5'-diphosphate + [thioredoxin]-disulfide + H2O = a ribonucleoside 5'-diphosphate + [thioredoxin]-dithiol [RHEA:23252]
